Acetyl-CoA biosynthesis in Nicoletella semolina

Class: Metabolic intermediate biosynthesis. Proteins placed by automatic annotation (unreviewed entries).

Sub-pathway: acetyl-CoA from acetate
Step 1 of 2: acetate kinase (EC 2.7.2.1). Genes: ackA (EV693_10757, A0A4R2N899)
  acetate + ATP = acetyl phosphate + ADP [RHEA:11352]
Step 2 of 2: phosphate acetyltransferase (EC 2.3.1.8). Genes: EV693_10756 (A0A4R2N8B5)
  acetyl-CoA + phosphate = acetyl phosphate + CoA [RHEA:19521]
